Organism: Pontibacter fetidus. Proteins placed by automatic annotation (unreviewed entries).

Sub-pathway: (R)-pantoate from 3-methyl-2-oxobutanoate
Step 1 of 2: 3-methyl-2-oxobutanoate hydroxymethyltransferase (EC 2.1.2.11). Genes: panB (GWO68_13900, A0A6B2H1N2)
  (6R)-5,10-methylene-5,6,7,8-tetrahydrofolate + 3-methyl-2-oxobutanoate + H2O = 2-dehydropantoate + (6S)-5,6,7,8-tetrahydrofolate [RHEA:11824]
Step 2 of 2: 2-dehydropantoate 2-reductase (EC 1.1.1.169). Genes: GWO68_10205 (A0A6B2H8D7)
  (R)-pantoate + NADP(+) = 2-dehydropantoate + NADPH + H(+) [RHEA:16233]

Sub-pathway: beta-alanine from L-aspartate
Step 1 of 1: aspartate 1-decarboxylase (EC 4.1.1.11). Genes: panD (GWO68_02610, A0A6B2GY58)
  L-aspartate + H(+) = beta-alanine + CO2 [RHEA:19497]

Sub-pathway: (R)-pantothenate from (R)-pantoate and beta-alanine
Step 1 of 1: pantoate--beta-alanine ligase (AMP-forming) (EC 6.3.2.1). Genes: panC (GWO68_02615, A0A6B2GV65)
  (R)-pantoate + beta-alanine + ATP = (R)-pantothenate + AMP + diphosphate + H(+) [RHEA:10912]

Pathway: (R)-pantothenate biosynthesis (cofactor biosynthesis) in Pontibacter fetidus.
